Organism: Zostera marina
Source: MapMan bin assignment (PLAZA 5.0)

Genes assigned to this bin (1):
- Zosma04g19690

MapMan bin: Cytoskeleton organisation > microtubular network > microtubule Tubulin heterodimer formation > gamma-Tubulin Ring Complex (gamma-TuRC) > component GCP5
Identifier: 20.1.2.1.5
Parent bin: Cytoskeleton organisation > microtubular network > microtubule Tubulin heterodimer formation > gamma-Tubulin Ring Complex (gamma-TuRC)
